Taurine and hypotaurine metabolism - Pseudodesulfovibrio profundus
KEGG pathway pprf00430
Organism: Pseudodesulfovibrio profundus (Prokaryotes > Bacteria > Thermodesulfobacteriota > Pseudodesulfovibrio)
Genes are placed on KEGG's reference pathway by orthology. The organism may not use every step.
Class: Metabolism > Metabolism of other amino acids

Phosphate acetyltransferase-acetate kinase pathway, acetyl-CoA => acetate (module M00579, complete in this genome):
(1) Acetyl-CoA <=> Acetyl phosphate. Acetyl-CoA + Orthophosphate <=> CoA + Acetyl phosphate (R00230, EC 2.3.1.8). Catalysed by phosphate acetyltransferase: pta (DPRO_3831).
(2) Acetyl phosphate <=> Acetate. ATP + Acetate <=> ADP + Acetyl phosphate (R00315, EC 2.7.2.1). Catalysed by acetate kinase: ackA (DPRO_3832).

Further reactions:
2-Hydroxyethanesulfonate => Acetaldehyde. 2-Hydroxyethanesulfonate <=> Acetaldehyde + Sulfite (R12763, EC 4.4.1.38). Catalysed by isethionate sulfite-lyase: DPRO_3546; isethionate sulfite-lyase activating enzyme: pflC (DPRO_3547).
L-Glutamate => 2-Oxoglutarate. L-Glutamate + NAD+ + H2O <=> 2-Oxoglutarate + Ammonia + NADH + H+ (R00243, EC 1.4.1.2). Catalysed by glutamate dehydrogenase: DPRO_1202.
L-Alanine <=> Pyruvate. L-Alanine + NAD+ + H2O <=> Pyruvate + Ammonia + NADH + H+ (R00396, EC 1.4.1.1). Catalysed by alanine dehydrogenase: ald (DPRO_2239), ald (DPRO_3321).

Modules complete in this genome:
Phosphate acetyltransferase-acetate kinase pathway, acetyl-CoA => acetate (M00579)
